# Tyrosine metabolism - Nocardia iowensis
KEGG pathway nie00350
Organism: Nocardia iowensis (Prokaryotes > Bacteria > Actinomycetota > Nocardia)
Projected from a reference pathway through KEGG orthologs, so not all of it need apply to this organism.
Class: Metabolism > Amino acid metabolism

Tyrosine degradation, tyrosine => homogentisate (module M00044, partly present):
(1) L-Tyrosine <=> 3-(4-Hydroxyphenyl)pyruvate. L-Tyrosine + 2-Oxoglutarate <=> 3-(4-Hydroxyphenyl)pyruvate + L-Glutamate (R00734, EC 2.6.1.1, 2.6.1.9). Catalysed by aspartate aminotransferase: KV110_23750; histidinol-phosphate aminotransferase: hisC (KV110_00980), cobC (KV110_11015), KV110_12225.
(2) 3-(4-Hydroxyphenyl)pyruvate => Homogentisate. 3-(4-Hydroxyphenyl)pyruvate + Oxygen <=> Homogentisate + CO2 (R02521, EC 1.13.11.27). Catalysed by 4-hydroxyphenylpyruvate dioxygenase: hppD (KV110_37405).
(3) Homogentisate => 4-Maleylacetoacetate. Homogentisate + Oxygen <=> 4-Maleylacetoacetate (R02519, EC 1.13.11.5). Catalysed by homogentisate 1,2-dioxygenase: KV110_38895.
(4) 4-Maleylacetoacetate => 4-Fumarylacetoacetate. Reaction R03181. No gene is listed for this step.
(5) 4-Fumarylacetoacetate => Acetoacetate + Fumarate. Acetoacetate + Fumarate <=> 4-Fumarylacetoacetate + H2O (R01364, EC 3.7.1.2). Catalysed by fumarylacetoacetase: fahA (KV110_38900).

Further reactions:
  3,4-Dihydroxyphenylacetate => Homovanillate. S-Adenosyl-L-methionine + 3,4-Dihydroxyphenylacetate <=> S-Adenosyl-L-homocysteine + Homovanillate (R03304, EC 2.1.1.6). Catalysed by catechol O-methyltransferase: KV110_20200.
  Tyramine => 4-Hydroxyphenylacetaldehyde. Tyramine + H2O + Oxygen <=> 4-Hydroxyphenylacetaldehyde + Ammonia + Hydrogen peroxide (R02382, EC 1.4.3.21, 1.4.3.4). Catalysed by monoamine oxidase: KV110_07500, KV110_29280; primary-amine oxidase: KV110_07985.
  Maleylpyruvate <=> 3-Fumarylpyruvate (R03868, EC 5.2.1.4). Catalysed by maleylpyruvate isomerase: KV110_01015, KV110_23795.
  Succinate semialdehyde => Succinate. Succinate semialdehyde + NAD+ + H2O <=> Succinate + NADH + H+ (R00713, EC 1.2.1.16). Catalysed by succinate-semialdehyde dehydrogenase / glutarate-semialdehyde dehydrogenase: KV110_20620, KV110_21250, KV110_22425, KV110_26505, KV110_26550, KV110_36895.
  Succinate semialdehyde => Succinate. Succinate semialdehyde + NADP+ + H2O <=> Succinate + NADPH + H+ (R00714, EC 1.2.1.16, 1.2.1.79). Catalysed by succinate-semialdehyde dehydrogenase / glutarate-semialdehyde dehydrogenase: KV110_20620, KV110_21250, KV110_22425, KV110_26505, KV110_26550, KV110_36895.
  Dopamine => 3,4-Dihydroxyphenylacetaldehyde. Dopamine + H2O + Oxygen <=> 3,4-Dihydroxyphenylacetaldehyde + Ammonia + Hydrogen peroxide (R04300, EC 1.4.3.21, 1.4.3.4). Catalysed by monoamine oxidase: KV110_07500, KV110_29280; primary-amine oxidase: KV110_07985.
  Dopamine => 3-Methoxytyramine. S-Adenosyl-L-methionine + Dopamine <=> S-Adenosyl-L-homocysteine + 3-Methoxytyramine (R04301, EC 2.1.1.6). Catalysed by catechol O-methyltransferase: KV110_20200.
  3-Methoxytyramine => 3-Methoxy-4-hydroxyphenylacetaldehyde. 3-Methoxytyramine + H2O + Oxygen <=> 3-Methoxy-4-hydroxyphenylacetaldehyde + Hydrogen peroxide + Ammonia (R04890, EC 1.4.3.4). Catalysed by monoamine oxidase: KV110_07500, KV110_29280.
  L-Noradrenaline => 3,4-Dihydroxymandelaldehyde. L-Noradrenaline + H2O + Oxygen <=> 3,4-Dihydroxymandelaldehyde + Ammonia + Hydrogen peroxide (R02532, EC 1.4.3.4). Catalysed by monoamine oxidase: KV110_07500, KV110_29280.
  3,4-Dihydroxymandelate <=> 3-Methoxy-4-hydroxymandelate. S-Adenosyl-L-methionine + 3,4-Dihydroxymandelate <=> S-Adenosyl-L-homocysteine + 3-Methoxy-4-hydroxymandelate (R04887, EC 2.1.1.6). Catalysed by catechol O-methyltransferase: KV110_20200.
  L-Noradrenaline => L-Normetanephrine. S-Adenosyl-L-methionine + L-Noradrenaline <=> S-Adenosyl-L-homocysteine + L-Normetanephrine (R02534, EC 2.1.1.6). Catalysed by catechol O-methyltransferase: KV110_20200.
  L-Normetanephrine => 3-Methoxy-4-hydroxyphenylglycolaldehyde. L-Normetanephrine + H2O + Oxygen <=> 3-Methoxy-4-hydroxyphenylglycolaldehyde + Ammonia + Hydrogen peroxide (R04893, EC 1.4.3.4). Catalysed by monoamine oxidase: KV110_07500, KV110_29280.
  L-Adrenaline => 3,4-Dihydroxymandelaldehyde. L-Adrenaline + H2O + Oxygen <=> 3,4-Dihydroxymandelaldehyde + Methylamine + Hydrogen peroxide (R02919, EC 1.4.3.4). Catalysed by monoamine oxidase: KV110_07500, KV110_29280.
  L-Adrenaline => L-Metanephrine. S-Adenosyl-L-methionine + L-Adrenaline <=> S-Adenosyl-L-homocysteine + L-Metanephrine (R02920, EC 2.1.1.6). Catalysed by catechol O-methyltransferase: KV110_20200.
  L-Metanephrine => 3-Methoxy-4-hydroxyphenylglycolaldehyde. L-Metanephrine + H2O + Oxygen <=> 3-Methoxy-4-hydroxyphenylglycolaldehyde + Hydrogen peroxide + Methylamine (R04894, EC 1.4.3.4). Catalysed by monoamine oxidase: KV110_07500, KV110_29280.
  3,4-Dihydroxyphenylethyleneglycol <=> 3,4-Dihydroxymandelaldehyde. 3,4-Dihydroxyphenylethyleneglycol + NAD+ <=> 3,4-Dihydroxymandelaldehyde + NADH + H+ (R04880, EC 1.1.1.1). Catalysed by S-(hydroxymethyl)glutathione dehydrogenase / alcohol dehydrogenase: KV110_10845; alcohol dehydrogenase, propanol-preferring: KV110_19610, KV110_33020.
  3,4-Dihydroxyphenylethyleneglycol => 3-Methoxy-4-hydroxyphenylethyleneglycol. S-Adenosyl-L-methionine + 3,4-Dihydroxyphenylethyleneglycol <=> S-Adenosyl-L-homocysteine + 3-Methoxy-4-hydroxyphenylethyleneglycol (R04881, EC 2.1.1.6). Catalysed by catechol O-methyltransferase: KV110_20200.
